Oxidative phosphorylation in Mesobacillus subterraneus

Class: Energy metabolism. Proteins placed by automatic annotation (unreviewed entries).

Member: cytochrome-c oxidase (EC 7.1.1.9). Genes: UB32_06505 (A0A0D6ZC06), UB32_01465 (A0A0D6ZCX7)
  4 Fe(II)-[cytochrome c] + O2 + 8 H(+)(in) = 4 Fe(III)-[cytochrome c] + 2 H2O + 4 H(+)(out) [RHEA:11436]
  2 a quinol + O2 = 2 a quinone + 2 H2O [RHEA:55376]
